# Protein biosynthesis > translation initiation > Pre-Initiation Complex (PIC) module > eIF3 mRNA-to-PIC binding complex > component eIF3k

Organism: Tripterygium wilfordii
Source: MapMan bin assignment (PLAZA 5.0)

Genes assigned to this bin (1):
- TWI34G0930

Identifier: 17.4.1.3.11
Parent bin: Protein biosynthesis > translation initiation > Pre-Initiation Complex (PIC) module > eIF3 mRNA-to-PIC binding complex
